Chondroitin sulfate biosynthesis in Bos indicus

Class: Glycan metabolism. Proteins placed by automatic annotation (unreviewed entries).

Member: protein xylosyltransferase (EC 2.4.2.26). Genes: XYLT2 (A0A6P5DEE9), XYLT1 (A0A6P5DWD0)
  L-seryl-[protein] + UDP-alpha-D-xylose = 3-O-(beta-D-xylosyl)-L-seryl-[protein] + UDP + H(+) [RHEA:50192]
